glycolipid desaturation

Organism: Arabidopsis lyrata
Source: AlyrataCyc enzyme list, placed on PMN pathways by enzyme name (computationally predicted pathway/genome database)

Identifier: PWY-782
Synonyms: fatty acid desaturation; polyunsaturated glycolipid biosynthesis
Pathway class: Glycolipid Biosynthesis
Linked pathways: 1-18:2-2-18:2-monogalactosyldiacylglycerol -> galactolipid biosynthesis I; 1-16:0-2-18:2-digalactosyldiacylglycerol -> galactolipid biosynthesis I; 1-18:1-2-16:0-digalactosyldiacylglycerol -> galactolipid biosynthesis I; 1-18:2-2-18:2-digalactosyldiacylglycerol -> galactolipid biosynthesis I; 1-18:1-2-16:0-monogalactosyldiacylglycerol -> galactolipid biosynthesis I
Evidence in the reference record: computational

Summary (from the reference record of this pathway):
Fatty acids constitute a major component of plant membranes in the form of glycerolipids, mainly phosphoglycerolipids and glycosylglycerolipids. The majority of them have C16 or C18 carbon chains and are attached to the sn-1 and sn-2 positions of the glycerol backbone. In Arabidopsis, the major fatty acids are C16:0, C16:1, C16:2, C16:3, C18:1, C18:2, and C18:3. Unsaturated fatty acids are significant to membrane functions such as photosynthesis and cold tolerance. C16:3 and C18:3 together make up more than 90% of the fatty acid content of monogalactosyldiacylglycerol (MGDG), a major glycosylglycerolipid of leaf chloroplast membranes. C18:1 is desaturated from C18:0 in the form of stearoyl-ACP (oleate biosynthesis I (plants)) and is subsequently incorporated into glycerolipids. The rest of the unsaturated fatty acids, C16:1, C16:2, C16:3, C18:2 and C18:3, on the other hand, are desaturated from C16:0 or C18:1 after C16:0 and C18:1 are incorporated into glycerolipids. These latter desaturation processes are catalyzed by membrane-bound fatty acid desaturases, and occur in chloroplasts and ER. Fatty acid desaturation is best studied in Arabidopsis using desaturase mutants. The depicted glycosylglyceride desaturation pathway illustrates the biosynthesis of 18:3-16:3-MGDG and 18:3-18:3-DGDG, the two most abundant glycosylglycerolipid found in chloroplast membranes. It is noteworthy that desaturation occurs on both sn-1 and sn-2 acyl chains, and that the order of the desaturation steps on one chain versus the other is not known. Here, all the possible steps are presented.

Reactions in order:
1. 1-18:1-2-16:0-monogalactosyldiacylglycerol + dioxygen + 2 reduced ferredoxin [iron-sulfur] cluster + 2 H+ => 1-18:2-2-16:0-monogalactosyldiacylglycerol + 2 H2O + 2 oxidized ferredoxin [iron-sulfur] cluster (EC 1.14.19.23; RXN-8294)
   no enzyme is linked to this step in the database
2. 1-18:2-2-16:0-monogalactosyldiacylglycerol + dioxygen + 2 reduced ferredoxin [iron-sulfur] cluster + 2 H+ => 1-18:3-2-16:0-monogalactosyldiacylglycerol + 2 H2O + 2 oxidized ferredoxin [iron-sulfur] cluster (EC 1.14.19.35; RXN-8295)
   no enzyme is linked to this step in the database
3. 1-18:3-2-16:0-monogalactosyldiacylglycerol + dioxygen + 2 reduced ferredoxin [iron-sulfur] cluster + 2 H+ => 1-18:3-2-16:1-monogalactosyldiacylglycerol + 2 H2O + 2 oxidized ferredoxin [iron-sulfur] cluster (EC 1.14.19.42; RXN-8307)
   enzyme: 1-18:3-2-16:0-monogalactosyldiacylglycerol desaturase, encoded by AL3G28510, AL3G28520
4. 1-18:2-2-16:0-monogalactosyldiacylglycerol + dioxygen + 2 reduced ferredoxin [iron-sulfur] cluster + 2 H+ => 1-18:2-2-16:1-monogalactosyldiacylglycerol + 2 H2O + 2 oxidized ferredoxin [iron-sulfur] cluster (EC 1.14.19.42; RXN-8304)
   enzyme: 1-18:2-2-16:0-monogalactosyldiacylglycerol desaturase, encoded by AL3G28510, AL3G28520, AL4G26600, AL1G16040, AL1G16370, AL1G16050, AL1G16360, AL1G16030
   follows step 1
5. 1-18:1-2-16:0-monogalactosyldiacylglycerol + dioxygen + 2 reduced ferredoxin [iron-sulfur] cluster + 2 H+ => 1-18:1-2-16:1-monogalactosyldiacylglycerol + 2 H2O + 2 oxidized ferredoxin [iron-sulfur] cluster (EC 1.14.19.42; RXN-1728)
   enzyme: 1-18:1-2-16:0-monogalactosyldiacylglycerol desaturase, encoded by AL3G28510, AL3G28520, AL4G26600, AL1G16040, AL1G16370, AL1G16050, AL1G16360, AL1G16030
6. 1-18:1-2-16:1-monogalactosyldiacylglycerol + dioxygen + 2 reduced ferredoxin [iron-sulfur] cluster + 2 H+ => 1-18:2-2-16:1-monogalactosyldiacylglycerol + 2 H2O + 2 oxidized ferredoxin [iron-sulfur] cluster (EC 1.14.19.23; RXN-8296)
   no enzyme is linked to this step in the database
7. 1-18:2-2-16:1-monogalactosyldiacylglycerol + dioxygen + 2 reduced ferredoxin [iron-sulfur] cluster + 2 H+ => 1-18:3-2-16:1-monogalactosyldiacylglycerol + 2 H2O + 2 oxidized ferredoxin [iron-sulfur] cluster (EC 1.14.19.35; RXN-8297)
   no enzyme is linked to this step in the database
   follows step 4
8. 1-18:3-2-16:1-monogalactosyldiacylglycerol + dioxygen + 2 reduced ferredoxin [iron-sulfur] cluster + 2 H+ => 1-18:3-2-16:2-monogalactosyldiacylglycerol + 2 H2O + 2 oxidized ferredoxin [iron-sulfur] cluster (EC 1.14.19.23; RXN-8308)
   no enzyme is linked to this step in the database
   follows step 3
9. 1-18:1-2-16:1-monogalactosyldiacylglycerol + dioxygen + 2 reduced ferredoxin [iron-sulfur] cluster + 2 H+ => 1-18:1-2-16:2-monogalactosyldiacylglycerol + 2 H2O + 2 oxidized ferredoxin [iron-sulfur] cluster (EC 1.14.19.23; RXN-8302)
   no enzyme is linked to this step in the database
   follows step 5
10. 1-18:1-2-16:2-monogalactosyldiacylglycerol + dioxygen + 2 reduced ferredoxin [iron-sulfur] cluster + 2 H+ => 1-18:2-2-16:2-monogalactosyldiacylglycerol + 2 H2O + 2 oxidized ferredoxin [iron-sulfur] cluster (EC 1.14.19.23; RXN-8298)
   no enzyme is linked to this step in the database
11. 1-18:2-2-16:2-monogalactosyldiacylglycerol + dioxygen + 2 reduced ferredoxin [iron-sulfur] cluster + 2 H+ => 1-18:3-2-16:2-monogalactosyldiacylglycerol + 2 H2O + 2 oxidized ferredoxin [iron-sulfur] cluster (EC 1.14.19.35; RXN-8299)
   no enzyme is linked to this step in the database
12. 1-18:3-2-16:2-monogalactosyldiacylglycerol + dioxygen + 2 reduced ferredoxin [iron-sulfur] cluster + 2 H+ => 1-18:3-2-16:3-monogalactosyldiacylglycerol + 2 H2O + 2 oxidized ferredoxin [iron-sulfur] cluster (EC 1.14.19.35; RXN-8309)
   no enzyme is linked to this step in the database
   follows step 8
13. 1-18:1-2-16:2-monogalactosyldiacylglycerol + dioxygen + 2 reduced ferredoxin [iron-sulfur] cluster + 2 H+ => 1-18:1-2-16:3-monogalactosyldiacylglycerol + 2 H2O + 2 oxidized ferredoxin [iron-sulfur] cluster (EC 1.14.19.35; RXN-8303)
   no enzyme is linked to this step in the database
   follows step 9
14. 1-18:1-2-16:3-monogalactosyldiacylglycerol + dioxygen + 2 reduced ferredoxin [iron-sulfur] cluster + 2 H+ => 1-18:2-2-16:3-monogalactosyldiacylglycerol + 2 H2O + 2 oxidized ferredoxin [iron-sulfur] cluster (EC 1.14.19.23; RXN-8300)
   no enzyme is linked to this step in the database
15. 1-18:2-2-16:1-monogalactosyldiacylglycerol + dioxygen + 2 reduced ferredoxin [iron-sulfur] cluster + 2 H+ => 1-18:2-2-16:2-monogalactosyldiacylglycerol + 2 H2O + 2 oxidized ferredoxin [iron-sulfur] cluster (EC 1.14.19.23; RXN-8305)
   no enzyme is linked to this step in the database
   follows step 4
16. 1-18:2-2-16:2-monogalactosyldiacylglycerol + dioxygen + 2 reduced ferredoxin [iron-sulfur] cluster + 2 H+ => 1-18:2-2-16:3-monogalactosyldiacylglycerol + 2 H2O + 2 oxidized ferredoxin [iron-sulfur] cluster (EC 1.14.19.35; RXN-8306)
   no enzyme is linked to this step in the database
   follows step 10
17. 1-18:2-2-16:3-monogalactosyldiacylglycerol + dioxygen + 2 reduced ferredoxin [iron-sulfur] cluster + 2 H+ => 1-18:3-2-16:3-monogalactosyldiacylglycerol + 2 H2O + 2 oxidized ferredoxin [iron-sulfur] cluster (EC 1.14.19.35; RXN-8301)
   no enzyme is linked to this step in the database
   follows step 14
18. 1-18:2-2-18:2-monogalactosyldiacylglycerol + dioxygen + 2 reduced ferredoxin [iron-sulfur] cluster + 2 H+ => 1-18:3-2-18:2-monogalactosyldiacylglycerol + 2 H2O + 2 oxidized ferredoxin [iron-sulfur] cluster (EC 1.14.19.35; RXN-8366)
   no enzyme is linked to this step in the database
19. 1-18:3-2-18:2-monogalactosyldiacylglycerol + dioxygen + 2 reduced ferredoxin [iron-sulfur] cluster + 2 H+ => 1-18:3-2-18:3-monogalactosyldiacylglycerol + 2 H2O + 2 oxidized ferredoxin [iron-sulfur] cluster (EC 1.14.99.35; RXN-8369)
   no enzyme is linked to this step in the database
20. 1-18:2-2-18:2-monogalactosyldiacylglycerol + dioxygen + 2 reduced ferredoxin [iron-sulfur] cluster + 2 H+ => 1-18:2-2-18:3-monogalactosyldiacylglycerol + 2 H2O + 2 oxidized ferredoxin [iron-sulfur] cluster (EC 1.14.19.35; RXN-8367)
   no enzyme is linked to this step in the database
21. 1-18:2-2-18:3-monogalactosyldiacylglycerol + dioxygen + 2 reduced ferredoxin [iron-sulfur] cluster + 2 H+ => 1-18:3-2-18:3-monogalactosyldiacylglycerol + 2 H2O + 2 oxidized ferredoxin [iron-sulfur] cluster (EC 1.14.19.35; RXN-8368)
   no enzyme is linked to this step in the database
22. 1-18:1-2-16:0-digalactosyldiacylglycerol + dioxygen + 2 reduced ferredoxin [iron-sulfur] cluster + 2 H+ => 1-18:2-2-16:0-digalactosyldiacylglycerol + 2 H2O + 2 oxidized ferredoxin [iron-sulfur] cluster (EC 1.14.19.23; RXN-8363)
   no enzyme is linked to this step in the database
23. 1-18:2-2-16:0-digalactosyldiacylglycerol + dioxygen + a reduced two electron carrier => 1-18:3-2-16:0-digalactosyldiacylglycerol + 2 H2O + an oxidized electron carrier (EC 1.14.19.35; RXN-8364)
   no enzyme is linked to this step in the database
24. 1-18:2-2-18:2-digalactosyldiacylglycerol + dioxygen + 2 reduced ferredoxin [iron-sulfur] cluster + 2 H+ => 1-18:2-2-18:3-digalactosyldiacylglycerol + 2 H2O + 2 oxidized ferredoxin [iron-sulfur] cluster (EC 1.14.19.35; RXN-8313)
   no enzyme is linked to this step in the database
25. 1-18:2-2-18:3-digalactosyldiacylglycerol + dioxygen + 2 reduced ferredoxin [iron-sulfur] cluster + 2 H+ => 1-18:3-2-18:3-digalactosyldiacylglycerol + 2 H2O + 2 oxidized ferredoxin [iron-sulfur] cluster (EC 1.14.19.35; RXN-8314)
   no enzyme is linked to this step in the database
26. 1-18:2-2-18:2-digalactosyldiacylglycerol + dioxygen + 2 reduced ferredoxin [iron-sulfur] cluster + 2 H+ => 1-18:3-2-18:2-digalactosyldiacylglycerol + 2 H2O + 2 oxidized ferredoxin [iron-sulfur] cluster (EC 1.14.19.35; RXN-8310)
   no enzyme is linked to this step in the database
27. 1-18:3-2-18:2-digalactosyldiacylglycerol + dioxygen + 2 reduced ferredoxin [iron-sulfur] cluster + 2 H+ => 1-18:3-2-18:3-digalactosyldiacylglycerol + 2 H2O + 2 oxidized ferredoxin [iron-sulfur] cluster (EC 1.14.19.35; RXN-8311)
   no enzyme is linked to this step in the database
28. 1-16:0-2-18:2-digalactosyldiacylglycerol + dioxygen + 2 reduced ferredoxin [iron-sulfur] cluster + 2 H+ => 1-16:0-2-18:3-digalactosyldiacylglycerol + 2 H2O + 2 oxidized ferredoxin [iron-sulfur] cluster (EC 1.14.19.35; RXN-8365)
   no enzyme is linked to this step in the database

Genes (8): AL3G28510, AL3G28520, AL4G26600, AL1G16040, AL1G16370, AL1G16050, AL1G16360, AL1G16030
